XMP biosynthesis via salvage pathway in Limosilactobacillus frumenti DSM 13145

Class: Purine metabolism. Proteins placed by automatic annotation (unreviewed entries).

Sub-pathway: XMP from xanthine
Step 1 of 1: xanthine phosphoribosyltransferase (EC 2.4.2.22). Genes: xpt (FD27_GL000393, A0A0R1P6C3)
  XMP + diphosphate = xanthine + 5-phospho-alpha-D-ribose 1-diphosphate [RHEA:10800]
